Pathway: Virion - Flavivirus and Alphavirus - Eucyclogobius newberryi (tidewater goby)
KEGG pathway eny03264
Organism: Eucyclogobius newberryi (tidewater goby) (Eukaryotes > Animals > Fishes > other Teleostei)
The steps and any description are KEGG's general ones. This genome's genes are matched to them by orthology.
Class: Genetic Information Processing > Information processing in viruses

## Genes
* tyro3 (140379581): TYRO3 protein tyrosine kinase 3 [K05116; EC 2.7.10.1]
* 140369516: C-type lectin domain family 4 member L/M [K06563]
